Photobacterium_phosphoreum_MAG_03_testmultiplegenomes (TheMEMOLab/SalmonMicrobialGenomeAtlas_SMGA): NAD metabolism
Organism: Photobacterium phosphoreum
21 reactions and 25 genes.

reaction | equation | compartment | EC | gene rule | PMID
L-aspartate oxidase | L-aspartate + H2O + O2 → Hydrogen peroxide + Ammonium + Oxaloacetate | cytosol | 1.4.3.16, 1.4.3.2 | Photobacterium_phosphoreum_MAG_03__testmultiplegenomes.RAST.CDS.1635 | -
L-aspartate oxidase | L-aspartate + Fumarate → H+ + Iminoaspartate + Succinate | cytosol | 1.5.99 | - | -
quinolinate synthase | Dihydroxyacetone phosphate + Iminoaspartate → 2 H2O + phosphate + quinolinate(2-) | cytosol | 2.5.1.72 | Photobacterium_phosphoreum_MAG_03__testmultiplegenomes.RAST.CDS.3494 | -
Nicotinate-Nucleotide Diphosphorylase (Carboxylating) | 2 H+ + 5-Phospho-alpha-D-ribose 1-diphosphate + quinolinate(2-) → CO2 + Nicotinate D-ribonucleotide + Diphosphate | cytosol | 2.4.2.19 | Photobacterium_phosphoreum_MAG_03__testmultiplegenomes.RAST.CDS.3028 | -
Nicotinate-Nucleotide Adenylyltransferase | ATP + H+ + Nicotinate D-ribonucleotide → Deamino-NAD+ + Diphosphate | cytosol | 2.7.7.1, 2.7.7.18 | Photobacterium_phosphoreum_MAG_03__testmultiplegenomes.RAST.CDS.4506 | -
NAD synthase (nh3) | ATP + Deamino-NAD+ + Ammonium → AMP + H+ + NAD+ + Diphosphate | cytosol | 6.3.1.5, 6.3.5.1 | Photobacterium_phosphoreum_MAG_03__testmultiplegenomes.RAST.CDS.4507 | -
Nicotinate-nucleotide dimethylbenzimidazole phosphoribosyltransferase | 5,6-Dimethylbenzimidazole + Nicotinate D-ribonucleotide → N1-(5-Phospho-alpha-D-ribosyl)-5,6-dimethylbenzimidazole + H+ + Nicotinate | cytosol | 2.4.2.21 | - | -
nicotinic acid mononucleotide pyrophosphorylase | ATP + H2O + Nicotinate + 5-Phospho-alpha-D-ribose 1-diphosphate → ADP + Nicotinate D-ribonucleotide + phosphate + Diphosphate | cytosol | 6.3.4.21 | Photobacterium_phosphoreum_MAG_03__testmultiplegenomes.RAST.CDS.835 | -
Nicotinate D-Ribonucleotide Phosphohydrolase | H2O + Nicotinate D-ribonucleotide → Nicotinate D-ribonucleoside + phosphate | cytosol | 3.1.3.-, 3.1.3.5 | Photobacterium_phosphoreum_MAG_03__testmultiplegenomes.RAST.CDS.1613 or (Photobacterium_phosphoreum_MAG_03__testmultiplegenomes.RAST.CDS.3728 or Photobacterium_phosphoreum_MAG_03__testmultiplegenomes.RAST.CDS.2103 or Photobacterium_phosphoreum_MAG_03__testmultiplegenomes.RAST.CDS.4523 or Photobacterium_phosphoreum_MAG_03__testmultiplegenomes.RAST.CDS.4454) or (Photobacterium_phosphoreum_MAG_03__testmultiplegenomes.RAST.CDS.2405 or Photobacterium_phosphoreum_MAG_03__testmultiplegenomes.RAST.CDS.1613 or Photobacterium_phosphoreum_MAG_03__testmultiplegenomes.RAST.CDS.2206) | -
nucleotide phosphatase | H+ + Nicotinate + alpha-D-Ribose 1-phosphate ⇌ Nicotinate D-ribonucleoside + phosphate | cytosol | 2.4.2.1 | Photobacterium_phosphoreum_MAG_03__testmultiplegenomes.RAST.CDS.3148 or Photobacterium_phosphoreum_MAG_03__testmultiplegenomes.RAST.CDS.1056 or Photobacterium_phosphoreum_MAG_03__testmultiplegenomes.RAST.CDS.4659 or Photobacterium_phosphoreum_MAG_03__testmultiplegenomes.RAST.CDS.1179 | -
Nicotinamide-D-Ribonucleotide Amidohydrolase | H2O + NMN ⇌ Ammonium + Nicotinate D-ribonucleotide | cytosol | - | Photobacterium_phosphoreum_MAG_03__testmultiplegenomes.RAST.CDS.1608 | -
NAPRTase | H+ + Nicotinate + 5-Phospho-alpha-D-ribose 1-diphosphate → Nicotinate D-ribonucleotide + Diphosphate | cytosol | 2.4.2.11 | Photobacterium_phosphoreum_MAG_03__testmultiplegenomes.RAST.CDS.835 | -
L-aspartate oxidase | L-aspartate + O2 → Hydrogen peroxide + H+ + Iminoaspartate | cytosol | 1.4.3.16 | Photobacterium_phosphoreum_MAG_03__testmultiplegenomes.RAST.CDS.1635 | -
NAD diphosphatase | H2O + NAD+ → AMP + 2 H+ + NMN | cytosol | 3.6.1.22, 3.6.1.9 | Photobacterium_phosphoreum_MAG_03__testmultiplegenomes.RAST.CDS.1806 | -
nicotinamide-nucleotide adenylyltransferase | ATP + H+ + NMN → NAD+ + Diphosphate | cytosol | 2.7.7.1, 2.7.7.18 | Photobacterium_phosphoreum_MAG_03__testmultiplegenomes.RAST.CDS.4506 | -
NAD Kinase | ATP + NAD+ → ADP + H+ + NADP+ | cytosol | 2.7.1.23 | Photobacterium_phosphoreum_MAG_03__testmultiplegenomes.RAST.CDS.4380 | -
NAD kinase (dTTP) | dTTP + NAD+ → dTDP + H+ + NADP+ | cytosol | 2.7.1.23 | Photobacterium_phosphoreum_MAG_03__testmultiplegenomes.RAST.CDS.4380 | -
Purine-Nucleoside Phosphorylase | phosphate + N-Ribosylnicotinamide ⇌ H+ + Nicotinamide + alpha-D-Ribose 1-phosphate | cytosol | 2.4.2, 2.4.2.1 | (Photobacterium_phosphoreum_MAG_03__testmultiplegenomes.RAST.CDS.3148 or Photobacterium_phosphoreum_MAG_03__testmultiplegenomes.RAST.CDS.1056 or Photobacterium_phosphoreum_MAG_03__testmultiplegenomes.RAST.CDS.4659 or Photobacterium_phosphoreum_MAG_03__testmultiplegenomes.RAST.CDS.1179) or Photobacterium_phosphoreum_MAG_03__testmultiplegenomes.RAST.CDS.2855 | -
nicotinamidase | H2O + Nicotinamide → Nicotinate + Ammonium | cytosol | 3.5.1.19 | Photobacterium_phosphoreum_MAG_03__testmultiplegenomes.RAST.CDS.2811 | -
NAD(P) transhydrogenase (B-specific) | NAD+ + NADPH ⇌ NADH + NADP+ | cytosol | - | Photobacterium_phosphoreum_MAG_03__testmultiplegenomes.RAST.CDS.4519 or Photobacterium_phosphoreum_MAG_03__testmultiplegenomes.RAST.CDS.1292 or Photobacterium_phosphoreum_MAG_03__testmultiplegenomes.RAST.CDS.4519 or Photobacterium_phosphoreum_MAG_03__testmultiplegenomes.RAST.CDS.4518 | -
NAD(P) transhydrogenase | 2 H+ [extracellular space] + NADH [cytosol] + NADP+ [cytosol] → 2 H+ [cytosol] + NAD+ [cytosol] + NADPH [cytosol] | several | 1.6.1.1 | Photobacterium_phosphoreum_MAG_03__testmultiplegenomes.RAST.CDS.4519 or Photobacterium_phosphoreum_MAG_03__testmultiplegenomes.RAST.CDS.4518 or Photobacterium_phosphoreum_MAG_03__testmultiplegenomes.RAST.CDS.4519 or Photobacterium_phosphoreum_MAG_03__testmultiplegenomes.RAST.CDS.1292 | -

Genes: Photobacterium_phosphoreum_MAG_03__testmultiplegenomes.RAST.CDS.1635, Photobacterium_phosphoreum_MAG_03__testmultiplegenomes.RAST.CDS.1806, Photobacterium_phosphoreum_MAG_03__testmultiplegenomes.RAST.CDS.4380, Photobacterium_phosphoreum_MAG_03__testmultiplegenomes.RAST.CDS.4507, Photobacterium_phosphoreum_MAG_03__testmultiplegenomes.RAST.CDS.835, Photobacterium_phosphoreum_MAG_03__testmultiplegenomes.RAST.CDS.4506, Photobacterium_phosphoreum_MAG_03__testmultiplegenomes.RAST.CDS.2811, Photobacterium_phosphoreum_MAG_03__testmultiplegenomes.RAST.CDS.3028, Photobacterium_phosphoreum_MAG_03__testmultiplegenomes.RAST.CDS.3148, Photobacterium_phosphoreum_MAG_03__testmultiplegenomes.RAST.CDS.1056, Photobacterium_phosphoreum_MAG_03__testmultiplegenomes.RAST.CDS.4659, Photobacterium_phosphoreum_MAG_03__testmultiplegenomes.RAST.CDS.1179, Photobacterium_phosphoreum_MAG_03__testmultiplegenomes.RAST.CDS.1613, Photobacterium_phosphoreum_MAG_03__testmultiplegenomes.RAST.CDS.3728, Photobacterium_phosphoreum_MAG_03__testmultiplegenomes.RAST.CDS.2103, Photobacterium_phosphoreum_MAG_03__testmultiplegenomes.RAST.CDS.4523, Photobacterium_phosphoreum_MAG_03__testmultiplegenomes.RAST.CDS.4454, Photobacterium_phosphoreum_MAG_03__testmultiplegenomes.RAST.CDS.2405, Photobacterium_phosphoreum_MAG_03__testmultiplegenomes.RAST.CDS.2206, Photobacterium_phosphoreum_MAG_03__testmultiplegenomes.RAST.CDS.2855, Photobacterium_phosphoreum_MAG_03__testmultiplegenomes.RAST.CDS.3494, Photobacterium_phosphoreum_MAG_03__testmultiplegenomes.RAST.CDS.4519, Photobacterium_phosphoreum_MAG_03__testmultiplegenomes.RAST.CDS.1292, Photobacterium_phosphoreum_MAG_03__testmultiplegenomes.RAST.CDS.4518, Photobacterium_phosphoreum_MAG_03__testmultiplegenomes.RAST.CDS.1608